Pyruvate oxidation in Morganella morganii sub morganii KT

Genome GCF_000286435.2 (Gammaproteobacteria); 7 of 10 orthologous groups present.

- AceF, Pyruvate/2-oxoglutarate dehydrogenase complex, dihydrolipoamide acyltransferase (E2) component (COG0508; EC 2.3.1.12): MU9_RS07230 (WP_004235646.1, 403 aa), MU9_RS15465 (WP_004238361.1, 628 aa)
- PorA, Pyruvate:ferredoxin oxidoreductase or related 2-oxoacid:ferredoxin oxidoreductase, alpha subunit (COG0674; EC 1.2.7.1): MU9_RS08370 (WP_004238526.1, 1184 aa)
- PorB, Pyruvate:ferredoxin oxidoreductase or related 2-oxoacid:ferredoxin oxidoreductase, beta subunit (COG1013; EC 1.2.7.1): MU9_RS08370 (WP_004238526.1, 1184 aa)
- PorG, Pyruvate:ferredoxin oxidoreductase or related 2-oxoacid:ferredoxin oxidoreductase, gamma subunit (COG1014; EC 1.2.7.1): MU9_RS08370 (WP_004238526.1, 1184 aa)
- PflD, Pyruvate-formate lyase (COG1882; EC 2.3.1.54): MU9_RS07930 (WP_004235815.1, 760 aa)
- AceE, Pyruvate dehydrogenase complex, dehydrogenase (E1) component (COG2609; EC 1.2.4.1): MU9_RS15470 (WP_004238362.1, 887 aa)
- PDC1, TPP-dependent 2-oxoacid decarboxylase, includes indolepyruvate decarboxylase (COG3961; EC 4.1.1.1): MU9_RS15975 (WP_004237721.1, 549 aa)
Not found in this genome: AcoB (COG0022), AcoA (COG1071), PorD (COG1144)
